Heme O biosynthesis in Mesorhizobium tianshanense

Class: Porphyrin-containing compound metabolism. Proteins placed by automatic annotation (unreviewed entries).

Sub-pathway: heme O from protoheme
Step 1 of 1: heme o synthase (EC 2.5.1.141). Genes: ctaB (IQ26_03749, A0A562NP76), ctaB (IQ26_01748, A0A562P4Y8)
  heme b + (2E,6E)-farnesyl diphosphate + H2O = Fe(II)-heme o + diphosphate [RHEA:28070]
